UDP-alpha-D-glucuronate biosynthesis in Coniella lustricola

Class: Nucleotide-sugar biosynthesis. Proteins placed by automatic annotation (unreviewed entries).

Sub-pathway: UDP-alpha-D-glucuronate from UDP-alpha-D-glucose
Step 1 of 1: UDP-glucose 6-dehydrogenase (EC 1.1.1.22). Genes: BD289DRAFT_373571 (A0A2T3A0T2), BD289DRAFT_246417 (A0A2T3A8Z9)
  UDP-alpha-D-glucose + 2 NAD(+) + H2O = UDP-alpha-D-glucuronate + 2 NADH + 3 H(+) [RHEA:23596]
